MapMan bin: Cytoskeleton organisation > microfilament network > myosin microfilament-based motor protein activities > myosin receptor (MyoB)
Species: Elaeis guineensis
Database: MapMan bin assignment (PLAZA 5.0)
Identifier: 20.2.4.3
Parent bin: Cytoskeleton organisation > microfilament network > myosin microfilament-based motor protein activities

Genes assigned to this bin (4):
- p5.00_sc00001_p0609
- p5.00_sc00027_p0017
- p5.00_sc00058_p0108
- p5.00_sc00249_p0002
